Organism: Pseudofrankia inefficax EuI1c, genome GCF_000166135.1 (Actinomycetota); 8 of 10 orthologous groups of one pathway present.

- AcoB, Pyruvate/2-oxoglutarate/acetoin dehydrogenase complex, dehydrogenase (E1) component, beta subunit (COG0022; EC 1.2.4.1): FRAEUI1C_RS13560 (WP_232425510.1, 312 aa), FRAEUI1C_RS26510 (WP_013426441.1, 656 aa), FRAEUI1C_RS27225 (WP_013426583.1, 335 aa), FRAEUI1C_RS35350 (WP_049807321.1, 330 aa)
  N(6)-[(R)-lipoyl]-L-lysyl-[protein] + pyruvate + H(+) = N(6)-[(R)-S(8)-acetyldihydrolipoyl]-L-lysyl-[protein] + CO2
- AceF, Pyruvate/2-oxoglutarate dehydrogenase complex, dihydrolipoamide acyltransferase (E2) component (COG0508; EC 2.3.1.12): FRAEUI1C_RS04125 (WP_013422021.1, 1245 aa), FRAEUI1C_RS08790 (WP_013422943.1, 480 aa), FRAEUI1C_RS13565 (WP_013423872.1, 475 aa), FRAEUI1C_RS21090 (WP_013425367.1, 282 aa), FRAEUI1C_RS27220 (WP_013426582.1, 79 aa), FRAEUI1C_RS35355 (WP_013428201.1, 595 aa)
  N(6)-[(R)-dihydrolipoyl]-L-lysyl-[protein] + acetyl-CoA = N(6)-[(R)-S(8)-acetyldihydrolipoyl]-L-lysyl-[protein] + CoA
- PorA, Pyruvate:ferredoxin oxidoreductase or related 2-oxoacid:ferredoxin oxidoreductase, alpha subunit (COG0674; EC 1.2.7.1): FRAEUI1C_RS31105 (WP_013427353.1, 632 aa)
  2 oxidized [2Fe-2S]-[ferredoxin] + pyruvate + CoA = 2 reduced [2Fe-2S]-[ferredoxin] + acetyl-CoA + CO2 + H(+)
- PorB, Pyruvate:ferredoxin oxidoreductase or related 2-oxoacid:ferredoxin oxidoreductase, beta subunit (COG1013; EC 1.2.7.1): FRAEUI1C_RS31110 (WP_013427354.1, 356 aa)
  2 oxidized [2Fe-2S]-[ferredoxin] + pyruvate + CoA = 2 reduced [2Fe-2S]-[ferredoxin] + acetyl-CoA + CO2 + H(+)
- PorG, Pyruvate:ferredoxin oxidoreductase or related 2-oxoacid:ferredoxin oxidoreductase, gamma subunit (COG1014; EC 1.2.7.1): FRAEUI1C_RS27135 (WP_013426565.1, 1232 aa), FRAEUI1C_RS31105 (WP_013427353.1, 632 aa)
  2 oxidized [2Fe-2S]-[ferredoxin] + pyruvate + CoA = 2 reduced [2Fe-2S]-[ferredoxin] + acetyl-CoA + CO2 + H(+)
- AcoA, TPP-dependent pyruvate or acetoin dehydrogenase subunit alpha (COG1071; EC 1.2.4.1): FRAEUI1C_RS26510 (WP_013426441.1, 656 aa), FRAEUI1C_RS27230 (WP_013426584.1, 346 aa), FRAEUI1C_RS35345 (WP_083819693.1, 475 aa), FRAEUI1C_RS41010 (WP_232425417.1, 437 aa)
  N(6)-[(R)-lipoyl]-L-lysyl-[protein] + pyruvate + H(+) = N(6)-[(R)-S(8)-acetyldihydrolipoyl]-L-lysyl-[protein] + CO2
- AceE, Pyruvate dehydrogenase complex, dehydrogenase (E1) component (COG2609; EC 1.2.4.1): FRAEUI1C_RS09180 (WP_013423021.1, 936 aa), FRAEUI1C_RS23880 (WP_013425921.1, 931 aa), FRAEUI1C_RS28345 (WP_041261625.1, 776 aa)
  N(6)-[(R)-lipoyl]-L-lysyl-[protein] + pyruvate + H(+) = N(6)-[(R)-S(8)-acetyldihydrolipoyl]-L-lysyl-[protein] + CO2
- PDC1, TPP-dependent 2-oxoacid decarboxylase, includes indolepyruvate decarboxylase (COG3961; EC 4.1.1.1): FRAEUI1C_RS17450 (WP_013424638.1, 550 aa)
  a 2-oxocarboxylate + H(+) = an aldehyde + CO2
Not found in this genome: PorD (COG1144), PflD (COG1882)

Pathway or system: Pyruvate oxidation.
